23S rRNA modification in Marvinbryantia formatexigens DSM 14469

Genome GCF_025148285.1 (Clostridia); 8 of 12 orthologous groups present.

- RlmH, 23S rRNA pseudoU1915 N3-methylase RlmH (COG1576; EC 2.1.1.177): NQ534_RS19470 (WP_006861085.1, 159 aa)
  pseudouridine(1915) in 23S rRNA + S-adenosyl-L-methionine = N(3)-methylpseudouridine(1915) in 23S rRNA + S-adenosyl-L-homocysteine + H(+)
- RlmK, 23S rRNA G2069 N7-methylase RlmK or C1962 C5-methylase RlmI (COG1092; EC 2.1.1.264): NQ534_RS12450 (WP_006860409.1, 380 aa), NQ534_RS15780 (WP_006862738.1, 285 aa)
  guanosine(2069) in 23S rRNA + S-adenosyl-L-methionine = N(2)-methylguanosine(2069) in 23S rRNA + S-adenosyl-L-homocysteine + H(+)
- RlmL, 23S rRNA G2445 N2-methylase RlmL (COG0116; EC 2.1.1.173): NQ534_RS03840 (WP_006862242.1, 387 aa)
  guanosine(2445) in 23S rRNA + S-adenosyl-L-methionine = N(2)-methylguanosine(2445) in 23S rRNA + S-adenosyl-L-homocysteine + H(+)
- RlmN, 23S rRNA A2503 and tRNA A37 adenine C2-methylase RlmN (COG0820; EC 2.1.1.192): NQ534_RS15550 (WP_040783929.1, 349 aa)
  (1) adenosine(2503) in 23S rRNA + 2 reduced [2Fe-2S]-[ferredoxin] + 2 S-adenosyl-L-methionine = 2-methyladenosine(2503) in 23S rRNA + 5'-deoxyadenosine + L-methionine + 2 oxidized [2Fe-2S]-[ferredoxin] + S-adenosyl-L-homocysteine. (2) adenosine(37) in tRNA + 2 reduced [2Fe-2S]-[ferredoxin] + 2 S-adenosyl-L-methionine = 2-methyladenosine(37) in tRNA + 5'-deoxyadenosine + L-methionine + 2 oxidized [2Fe-2S]-[ferredoxin] + S-adenosyl-L-homocysteine
- RlhA, 23S rRNA C2501 and tRNA U34 5'-hydroxylation protein RlhA/YrrN/YrrO (COG0826): NQ534_RS17690 (WP_040783777.1, 406 aa), NQ534_RS20065 (WP_074679817.1, 768 aa)
- RluA, 23S rRNA- or tRNA-specific pseudouridine synthase RluA (COG0564; EC 5.4.99.28;EC 5.4.99.29): NQ534_RS05460 (WP_242655382.1, 320 aa), NQ534_RS12280 (WP_040781593.1, 219 aa), NQ534_RS12975 (WP_050778377.1, 309 aa), NQ534_RS19670 (WP_006861042.1, 325 aa), NQ534_RS19940 (WP_006864371.1, 342 aa)
  uridine(32) in tRNA = pseudouridine(32) in tRNA; uridine(746) in 23S rRNA = pseudouridine(746) in 23S rRNA
- MrnC, 23S rRNA maturation mini-RNase III (COG1939; EC 3.1.26.-): NQ534_RS12905 (WP_006862932.1, 155 aa)
- YhaM, 23S rRNA maturation 3'-5' exoribonuclease YhaM (COG3481): NQ534_RS06840 (WP_040782736.1, 314 aa)
Not found in this genome: RlmE (COG0293), RlmF (COG3129), RlmJ (COG2961), RlmM (COG2933)
